4-aminobutanoate degradation in Manacus vitellinus

Class: Amino-acid degradation. Proteins placed by automatic annotation (unreviewed entries).

Member: succinate-semialdehyde dehydrogenase (NAD(+)) (EC 1.2.1.24); succinate-semialdehyde dehydrogenase [NAD(P)(+)] (EC 1.2.1.16). Genes: N305_08695 (A0A093Q035)
  succinate semialdehyde + NAD(+) + H2O = succinate + NADH + 2 H(+) [RHEA:13217]
